Gut microbiome atlas model msp_0411: Reactions with no subsystem (part 2 of 3)
Organism: unclassified Akkermansia (metagenomic species pangenome msp_0411)
524 reactions.

171. Phosphatidylserine decarboxylase (n-C18:0) (rxn09202), EC 4.1.1.65
   2 H+ + phosphatidylserine dioctadecanoyl <-> CO2 + phosphatidylethanolamine dioctadecanoyl  (cytosol)

172. ribonucleoside-triphosphate reductase (CTP) (flavodoxin) (rxn09237)
   CTP + flavodoxin (reduced) <-> H2O + dCTP + flavodoxin (oxidized)  (cytosol)

173. flavodoxin reductase (NADPH) (rxn08519), EC 1.18.1.2
   NADPH + H+ + flavodoxin (oxidized) <-> NADP + flavodoxin (reduced)  (cytosol)

174. ribonucleoside-triphosphate reductase (ATP) (flavodoxin) (rxn09235)
   ATP + flavodoxin (reduced) <-> H2O + dATP + flavodoxin (oxidized)  (cytosol)

175. rxn90003, EC 2.7.2.3
   H+ + dATP + 3-Phosphoglycerate <-> dADP + 1,3-Bisphospho-D-glycerate  (cytosol)

176. rxn90002, EC 2.7.2.3
   H+ + 3-Phosphoglycerate + dGTP <-> 1,3-Bisphospho-D-glycerate + dGDP  (cytosol)

177. phosphopantothenate-cysteine ligase (rxn10003), EC 6.3.2.5
   CTP + L-Cysteine + 4-phosphopantothenate -> Phosphate + H+ + CDP + (R)-4'-Phosphopantothenoyl-L-cysteine  (cytosol)

178. isoheptadecanoyl-phosphatidate cytidylyltransferase (rxn10220), EC 2.7.7.41
   CTP + 1,2-diisoheptadecanoyl-sn-glycerol 3-phosphate <-> PPi + CDP-1,2-diisoheptadecanoylglycerol  (cytosol)

179. isoheptadecanoyl-CDPdiacylglycerol-serine O-phosphatidyltransferase (rxn10226), EC 2.7.8.8
   L-Serine + CDP-1,2-diisoheptadecanoylglycerol -> CMP + H+ + Diisoheptadecanoylphosphatidylserine  (cytosol)

180. isoheptadecanoyl-CDPdiacylglycerol:sn-glycerol-3-phosphate 3-phosphatidyltransferase (rxn10259), EC 2.7.8.5
   Glycerol-3-phosphate + CDP-1,2-diisoheptadecanoylglycerol -> CMP + Diisoheptadecanoylphosphatidylglycerophosphate  (cytosol)

181. isoheptadecanoyl-Phosphatidylglycerophosphate phosphohydrolase (rxn10265), EC 3.1.3.27
   H2O + Diisoheptadecanoylphosphatidylglycerophosphate -> Phosphate + H+ + Diisoheptadecanoylphosphatidylglycerol  (cytosol)

182. anteisoheptadecanoyl-phosphatidate cytidylyltransferase (rxn10221), EC 2.7.7.41
   CTP + 1,2-dianteisoheptadecanoyl-sn-glycerol 3-phosphate <-> PPi + CDP-1,2-dianteisoheptadecanoylglycerol  (cytosol)

183. anteisoheptadecanoyl-CDPdiacylglycerol-serine O-phosphatidyltransferase (rxn10227), EC 2.7.8.8
   L-Serine + CDP-1,2-dianteisoheptadecanoylglycerol -> CMP + H+ + Dianteisoheptadecanoylphosphatidylserine  (cytosol)

184. anteisoheptadecanoyl-CDPdiacylglycerol:sn-glycerol-3-phosphate 3-phosphatidyltransferase (rxn10260), EC 2.7.8.5
   Glycerol-3-phosphate + CDP-1,2-dianteisoheptadecanoylglycerol -> CMP + Dianteisoheptadecanoylphosphatidylglycerophosphate  (cytosol)

185. anteisoheptadecanoyl-Phosphatidylglycerophosphate phosphohydrolase (rxn10266), EC 3.1.3.27
   H2O + Dianteisoheptadecanoylphosphatidylglycerophosphate -> Phosphate + H+ + Dianteisoheptadecanoylphosphatidylglycerol  (cytosol)

186. isotetradecanoyl-phosphatidate cytidylyltransferase (rxn10222), EC 2.7.7.41
   CTP + 1,2-diisotetradecanoyl-sn-glycerol 3-phosphate <-> PPi + CDP-1,2-diisotetradecanoylglycerol  (cytosol)

187. isotetradecanoyl-CDPdiacylglycerol-serine O-phosphatidyltransferase (rxn10228), EC 2.7.8.8
   L-Serine + CDP-1,2-diisotetradecanoylglycerol -> CMP + H+ + Diisotetradecanoylphosphatidylserine  (cytosol)

188. isotetradecanoyl-CDPdiacylglycerol:sn-glycerol-3-phosphate 3-phosphatidyltransferase (rxn10261), EC 2.7.8.5
   Glycerol-3-phosphate + CDP-1,2-diisotetradecanoylglycerol -> CMP + Diisotetradecanoylphosphatidylglycerophosphate  (cytosol)

189. isotetradecanoyl-Phosphatidylglycerophosphate phosphohydrolase (rxn10267), EC 3.1.3.27
   H2O + Diisotetradecanoylphosphatidylglycerophosphate -> Phosphate + H+ + Diisotetradecanoylphosphatidylglycerol  (cytosol)

190. isopentadecanoyl-phosphatidate cytidylyltransferase (rxn10223), EC 2.7.7.41
   CTP + 1,2-diisopentadecanoyl-sn-glycerol 3-phosphate <-> PPi + CDP-1,2-diisopentadecanoylglycerol  (cytosol)

191. isopentadecanoyl-CDPdiacylglycerol-serine O-phosphatidyltransferase (rxn10229), EC 2.7.8.8
   L-Serine + CDP-1,2-diisopentadecanoylglycerol -> CMP + H+ + Diisopentadecanoylphosphatidylserine  (cytosol)

192. isopentadecanoyl-CDPdiacylglycerol:sn-glycerol-3-phosphate 3-phosphatidyltransferase (rxn10262), EC 2.7.8.5
   Glycerol-3-phosphate + CDP-1,2-diisopentadecanoylglycerol -> CMP + Diisopentadecanoylphosphatidylglycerophosphate  (cytosol)

193. isopentadecanoyl-Phosphatidylglycerophosphate phosphohydrolase (rxn10268), EC 3.1.3.27
   H2O + Diisopentadecanoylphosphatidylglycerophosphate -> Phosphate + H+ + Diisopentadecanoylphosphatidylglycerol  (cytosol)

194. anteisopentadecanoyl-phosphatidate cytidylyltransferase (rxn10224), EC 2.7.7.41
   CTP + 1,2-dianteisopentadecanoyl-sn-glycerol 3-phosphate <-> PPi + CDP-1,2-dianteisopentadecanoylglycerol  (cytosol)

195. anteisopentadecanoyl-CDPdiacylglycerol-serine O-phosphatidyltransferase (rxn10230), EC 2.7.8.8
   L-Serine + CDP-1,2-dianteisopentadecanoylglycerol -> CMP + H+ + Dianteisopentadecanoylphosphatidylserine  (cytosol)

196. anteisopentadecanoyl-CDPdiacylglycerol:sn-glycerol-3-phosphate 3-phosphatidyltransferase (rxn10263), EC 2.7.8.5
   Glycerol-3-phosphate + CDP-1,2-dianteisopentadecanoylglycerol -> CMP + Dianteisopentadecanoylphosphatidylglycerophosphate  (cytosol)

197. anteisopentadecanoyl-Phosphatidylglycerophosphate phosphohydrolase (rxn10269), EC 3.1.3.27
   H2O + Dianteisopentadecanoylphosphatidylglycerophosphate -> Phosphate + H+ + Dianteisopentadecanoylphosphatidylglycerol  (cytosol)

198. isohexadecanoyl-phosphatidate cytidylyltransferase (rxn10225), EC 2.7.7.41
   CTP + 1,2-diisohexadecanoyl-sn-glycerol 3-phosphate <-> PPi + CDP-1,2-diisohexadecanoylglycerol  (cytosol)

199. isohexadecanoyl-CDPdiacylglycerol-serine O-phosphatidyltransferase (rxn10231), EC 2.7.8.8
   L-Serine + CDP-1,2-diisohexadecanoylglycerol -> CMP + H+ + Diisohexadecanoylphosphatidylserine  (cytosol)

200. isohexadecanoyl-CDPdiacylglycerol:sn-glycerol-3-phosphate 3-phosphatidyltransferase (rxn10264), EC 2.7.8.5
   Glycerol-3-phosphate + CDP-1,2-diisohexadecanoylglycerol -> CMP + Diisohexadecanoylphosphatidylglycerophosphate  (cytosol)

201. isohexadecanoyl-Phosphatidylglycerophosphate phosphohydrolase (rxn10270), EC 3.1.3.27
   H2O + Diisohexadecanoylphosphatidylglycerophosphate -> Phosphate + H+ + Diisohexadecanoylphosphatidylglycerol  (cytosol)

202. D-Mannose-6-phosphate ketol-isomerase (rxn00559), EC 5.3.1.8
   D-mannose-6-phosphate <-> D-fructose-6-phosphate  (cytosol)

203. Glucosamine-6-phosphate deaminase (rxn13141)
   H2O + D-Glucosamine1-phosphate <-> NH3 + D-fructose-6-phosphate  (cytosol)

204. Glycerophosphodiester glycerophosphohydrolase (rxn00622), EC 3.1.4.46
   H2O + Glycerophosphodiester -> Alcohol + Glycerol-3-phosphate  (cytosol)

205. thiol-containing-reductant:hydroperoxide oxidoreductase (rxn12013), EC 1.11.1.15
   H2O + Alcohol + R-S-S-R -> 2 RSH + ROOH  (cytosol)

206. thiol-containing-reductant:hydroperoxide oxidoreductase (rxn07199), EC 1.11.1.15
   2 RSH + ROOH <-> H2O + ROH + R-S-S-R  (cytosol)

207. glycerol-3-phosphate acyltransferase (C18:0) (rxn08551), EC 2.3.1.15
   Glycerol-3-phosphate + Octadecanoyl-ACP -> ACP + 1-octadecanoyl-sn-glycerol 3-phosphate  (cytosol)

208. 1-octadecanoyl-sn-glycerol 3-phosphate O-acyltransferase (n-C18:0) (rxn08088), EC 2.3.1.51
   Octadecanoyl-ACP + 1-octadecanoyl-sn-glycerol 3-phosphate -> ACP + 1,2-dioctadecanoyl-sn-glycerol 3-phosphate  (cytosol)

209. stearoyl-1-acylglycerol-3-phosphate O-acyltransferase (rxn10213), EC 2.3.1.51
   strcoa + 1-octadecanoyl-sn-glycerol 3-phosphate -> CoA + 1,2-dioctadecanoyl-sn-glycerol 3-phosphate  (cytosol)

210. palmitoyl-glycerol-3-phosphate O-acyltransferase (rxn10202), EC 2.3.1.15
   Glycerol-3-phosphate + Palmitoyl-CoA -> CoA + 1-hexadecanoyl-sn-glycerol 3-phosphate  (cytosol)

211. isoheptadecanoyl-glycerol-3-phosphate O-acyltransferase (rxn10205), EC 2.3.1.15
   Glycerol-3-phosphate + fa11coa -> CoA + 1-isoheptadecanoyl-sn-glycerol 3-phosphate  (cytosol)

212. isoheptadecanoyl-1-acylglycerol-3-phosphate O-acyltransferase (rxn10214), EC 2.3.1.51
   fa11coa + 1-isoheptadecanoyl-sn-glycerol 3-phosphate -> CoA + 1,2-diisoheptadecanoyl-sn-glycerol 3-phosphate  (cytosol)

213. anteisoheptadecanoyl-glycerol-3-phosphate O-acyltransferase (rxn10206), EC 2.3.1.15
   Glycerol-3-phosphate + fa12coa -> CoA + 1-anteisoheptadecanoyl-sn-glycerol 3-phosphate  (cytosol)

214. anteisoheptadecanoyl-1-acylglycerol-3-phosphate O-acyltransferase (rxn10215), EC 2.3.1.51
   fa12coa + 1-anteisoheptadecanoyl-sn-glycerol 3-phosphate -> CoA + 1,2-dianteisoheptadecanoyl-sn-glycerol 3-phosphate  (cytosol)

215. isotetradecanoyl-glycerol-3-phosphate O-acyltransferase (rxn10207), EC 2.3.1.15
   Glycerol-3-phosphate + fa1coa -> CoA + 1-isotetradecanoyl-sn-glycerol 3-phosphate  (cytosol)

216. isotetradecanoyl-1-acylglycerol-3-phosphate O-acyltransferase (rxn10216), EC 2.3.1.51
   fa1coa + 1-isotetradecanoyl-sn-glycerol 3-phosphate -> CoA + 1,2-diisotetradecanoyl-sn-glycerol 3-phosphate  (cytosol)

217. isopentadecanoyl-glycerol-3-phosphate O-acyltransferase (rxn10208), EC 2.3.1.15
   Glycerol-3-phosphate + fa3coa -> CoA + 1-isopentadecanoyl-sn-glycerol 3-phosphate  (cytosol)

218. isopentadecanoyl-1-acylglycerol-3-phosphate O-acyltransferase (rxn10217), EC 2.3.1.51
   fa3coa + 1-isopentadecanoyl-sn-glycerol 3-phosphate -> CoA + 1,2-diisopentadecanoyl-sn-glycerol 3-phosphate  (cytosol)

219. anteisopentadecanoyl-glycerol-3-phosphate O-acyltransferase (rxn10209), EC 2.3.1.15
   Glycerol-3-phosphate + fa4coa -> CoA + 1-anteisopentadecanoyl-sn-glycerol 3-phosphate  (cytosol)

220. anteisopentadecanoyl-1-acylglycerol-3-phosphate O-acyltransferase (rxn10218), EC 2.3.1.51
   fa4coa + 1-anteisopentadecanoyl-sn-glycerol 3-phosphate -> CoA + 1,2-dianteisopentadecanoyl-sn-glycerol 3-phosphate  (cytosol)

221. isohexadecanoyl-glycerol-3-phosphate O-acyltransferase (rxn10210), EC 2.3.1.15
   Glycerol-3-phosphate + fa6coa -> CoA + 1-isohexadecanoyl-sn-glycerol 3-phosphate  (cytosol)

222. isohexadecanoyl-1-acylglycerol-3-phosphate O-acyltransferase (rxn10219), EC 2.3.1.51
   fa6coa + 1-isohexadecanoyl-sn-glycerol 3-phosphate -> CoA + 1,2-diisohexadecanoyl-sn-glycerol 3-phosphate  (cytosol)

223. Glycerone phosphate phosphohydrolase (alkaline optimum) (rxn00743), EC 3.1.3.1
   H2O + Glycerone-phosphate -> Phosphate + H+ + Glycerone  (cytosol)

224. Dethiobiotin:sulfur sulfurtransferase (rxn00796), EC 2.8.1.6
   2 S + Dethiobiotin -> BIOT + H2S  (cytosol)

225. Biotin:apo-[acetyl-CoA:carbondioxide ligase (ADP-forming)] ligase (rxn06726), EC 6.3.4.15
   ATP + H+ + BIOT + Apo-[acetyl-CoA carboxylase] -> PPi + AMP + Holo-[acetyl-CoA carboxylase]  (cytosol)

226. protein N6-(octanoyl)lysine:sulfur sulfurtransferase (rxn07581), EC 2.8.1.8
   2 S-Adenosyl-L-methionine + 2 H2S + Protein N6-(octanoyl)lysine -> 2 L-Methionine + 2 5'-Deoxyadenosine + Protein N6-(lipoyl)lysine  (cytosol)

227. Formate acetyltransferase-glycine (rxn06768), EC 1.97.1.4
   S-Adenosyl-L-methionine + Dihydroflavodoxin + [Formate C-acetyltransferase]-glycine <-> L-Methionine + 5'-Deoxyadenosine + Flavodoxin semiquinone + [Formate C-acetyltransferase]-glycin-2-yl radical  (cytosol)

228. L-methionine:thioredoxin-disulfide S-oxidoreductase (rxn07437), EC 1.8.4.11, 1.8.4.13
   H2O + L-Methionine + trdox <-> trdrd + L-Methionine (S)-S-oxide  (cytosol)

229. cysteine synthase (Thiosulfate) (rxn05733), EC 4.2.99.8, 2.5.1.47, 2.5.1.49
   H2S2O3 + O-Acetyl-L-serine + trdrd -> Acetate + Sulfite + L-Cysteine + trdox  (cytosol)

230. peptide-L-methionine:thioredoxin-disulfide S-oxidoreductase (rxn06595), EC 1.8.4.11
   H2O + trdox + Peptide-L-methionine <-> trdrd + Peptide-L-methionine (S)-S-oxide  (cytosol)

231. 2'-Deoxyribonucleoside diphosphate:oxidized-thioredoxin (rxn06641), EC 1.17.4.1
   trdrd + Ribonucleoside diphosphate -> H2O + 2'-Deoxyribonucleoside diphosphate + trdox  (cytosol)

232. peptide-methionine:thioredoxin-disulfide S-oxidoreductase (rxn07438), EC 1.8.4.12
   H2O + trdox + Peptide-L-methionine <-> trdrd + Peptide-L-methionine (R)-S-oxide  (cytosol)

233. 2'-Deoxyribonucleoside triphosphate:oxydized-thioredoxin (rxn06648), EC 1.17.4.2
   Ribonucleoside triphosphate + trdrd -> H2O + 2'-Deoxyribonucleoside triphosphate + trdox  (cytosol)

234. L-methionine:thioredoxin-disulfide S-oxidoreductase [L-methionine (rxn07439), EC 1.8.4.14
   H2O + L-Methionine + trdox <-> trdrd + L-Methionine (R)-S-oxide  (cytosol)

235. sn-Glycero-3-phospho-1-inositol glycerophosphohydrolase (rxn00889), EC 3.1.4.44, 3.1.4.46
   H2O + sn-glycero-3-Phospho-1-inositol -> Glycerol-3-phosphate + L-Inositol  (cytosol)

236. Phenol sulfate sulfohydrolase (rxn00925), EC 3.1.6.1
   H2O + Arylsulfate -> Sulfate + H+ + Phenol  (cytosol)

237. Sulfate adenyltransferase (rxn09240), EC 2.7.7.4
   H2O + ATP + GTP + Sulfate -> Phosphate + PPi + GDP + APS  (cytosol)

238. S-(5-deoxy-D-ribos-5-yl)-L-homocysteine homocysteine-lyase (rxn00955), EC 4.4.1.21
   H2O + S-Ribosylhomocysteine -> D-Ribose + Homocysteine  (cytosol)

239. N-D-ribosylpurine ribohydrolase (rxn01683), EC 3.2.2.1
   H2O + Nebularine <-> D-Ribose + Purine  (cytosol)

240. Purine nucleoside:orthophosphate ribosyltransferase (rxn01684), EC 2.4.2.1
   Phosphate + H+ + Nebularine <-> Purine + Ribose 1-phosphate  (cytosol)

241. citrate hydro-lyase (rxn00973), EC 4.2.1.3
   Citrate <-> Isocitrate  (cytosol)

242. Cellobiose 2-epimerase (rxn01052), EC 5.1.3.11
   CELB <-> D-Glucosyl-D-mannose  (cytosol)

243. Lactose 6-phosphate galactohydrolase (rxn01228), EC 3.2.1.23
   H2O + Lactose-6-phosphate -> Phosphate + H+ + LACT  (cytosol)

244. Lactose galactohydrolase (rxn00816), EC 3.2.1.108, 3.2.1.23
   H2O + LACT -> D-Glucose + Galactose  (cytosol)

245. Amylomaltase (maltohexaose) (rxn08129), EC 2.4.1.25
   Maltose + Maltohexaose <-> D-Glucose + Maltoheptaose  (cytosol)

246. Glucokinase (rxn09502), EC 2.7.1.2
   ATP + D-Glucose -> ADP + beta-D-Glucose 6-phosphate  (cytosol)

247. beta-glucosidase (methyl-alpha-D-glucoside) (rxn09978), EC 3.2.1.21
   H2O + alpha-Methyl-D-glucoside <-> D-Glucose + Methanol  (cytosol)

248. beta-glucosidase (rxn09979), EC 3.2.1.21
   H2O + beta-Methylglucoside <-> D-Glucose + Methanol  (cytosol)

249. Hydorogen-peroxide:hydrogen-peroxide oxidoreductase (rxn00427), EC 1.11.1.6, 1.11.1.7
   H2O2 + Methanol -> 2 H2O + Formaldehyde  (cytosol)

250. Protein-L-glutamate-O4-methyl-ester acylhydrolase (rxn06196), EC 3.1.1.61
   H2O + Protein glutamate methyl ester <-> H+ + Methanol + Protein glutamate  (cytosol)

251. S-Adenosyl-L-methionine:protein-L-glutamate O-methyltransferase (rxn06195), EC 2.1.1.80
   S-Adenosyl-L-methionine + Protein glutamate -> S-Adenosyl-homocysteine + Protein glutamate methyl ester  (cytosol)

252. aldose-1-epimerase (rxn08582), EC 5.1.3.3
   beta D-Galactose <-> Galactose  (cytosol)

253. Isomaltose 6-alpha-D-glucanohydrolase (rxn01259), EC 3.2.1.10
   H2O + Brachiose -> 2 D-Glucose  (cytosol)

254. N-Acyl-O-acetylneuraminate O-acetylesterase (rxn01321), EC 3.1.1.53
   H2O + N-Acetyl-O-acetylneuraminate -> Acetate + H+ + Neu5Ac  (cytosol)

255. N-Sulfo-D-glucosamine sulfohydrolase (rxn01441), EC 3.10.1.1
   H2O + N-Sulfo-D-glucosamine -> Sulfate + GLUM  (cytosol)

256. 3-Hydroxy-2-methylpropanoate:NAD+ oxidoreductase (rxn01480), EC 1.1.1.31, 1.1.1.35
   NADH + H+ + 3-Oxo-2-methylpropanoate -> NAD + 3-Hydroxyisobutyrate  (cytosol)

257. succinyl-CoA:3-hydroxy-3-methylglutarate CoA-transferase (rxn01503), EC 2.8.3.13
   Succinyl-CoA + Meglutol <-> Succinate + HMG-CoA  (cytosol)

258. Pyrimidine-5'-nucleotide phosphoribo(deoxyribo)hydrolase (rxn01562), EC 3.2.2.10
   H2O + Pyrimidine 5'-nucleotide -> 3 H+ + ribose-5-phosphate + Pyrimidine  (cytosol)

259. ATP:streptomycin 3''-adenylyltransferase (rxn01594), EC 2.7.7.47
   ATP + Streptomycin -> PPi + 3''-Adenylylstreptomycin  (cytosol)

260. Shikimate:NADP+ 5-oxidoreductase (rxn01741), EC 1.1.1.25
   NADPH + H+ + 5-Dehydroshikimate -> NADP + Shikimate  (cytosol)

261. L-Arabinono-1,5-lactone lactonohydrolase (rxn01829), EC 3.1.1.17
   H2O + L-Arabinono-1,5-lactone -> H+ + L-Arabinonate  (cytosol)

262. Hydorogen-peroxide:hydrogen-peroxide oxidoreductase (rxn01932), EC 1.11.1.6
   3 O2 + 2 3-Hydroxyanthranilate -> 3 H2O2 + Cinnavalininate  (cytosol)

263. D-O-Phosphoserine phosphohydrolase (rxn02046), EC 3.1.3.3
   H2O + D-O-Phosphoserine -> Phosphate + H+ + D-Serine  (cytosol)

264. 2-Propyn-1-al:NAD+ oxidoreductase (rxn02106), EC 1.2.1.3
   H2O + NAD + 2-Propyn-1-al -> NADH + 2 H+ + Propynoate  (cytosol)

265. dTDPglucose 4-epimerase (rxn02138), EC 5.1.3.2
   dTDPglucose <-> dTDP-galactose  (cytosol)

266. 2-Acetolactate methylmutase (rxn02187), EC 5.4.99.3, 1.1.1.86
   2-Oxo-3-hydroxyisovalerate -> ALCTT  (cytosol)

267. 3'-Ribonucleotide phosphohydrolase (rxn02195), EC 3.1.3.6
   H2O + 3'-Ribonucleotide -> Phosphate + H+ + Ribonucleoside  (cytosol)

268. Nucleoside-2',3'-cyclic-phosphate 3'-nucleotidohydrolase (rxn02454), EC 3.1.4.16
   H2O + 2',3'-Cyclic nucleotide -> Nucleoside 3'-phosphate  (cytosol)

269. Hydrogen selenide:NADP+ oxidoreductase (rxn02570), EC 1.8.1.2
   4 NADPH + 2 H+ + Selenite -> 3 H2O + 4 NADP + Selenide  (cytosol)

270. Galactosylglycerol galactohydrolase (rxn02581), EC 3.2.1.23
   H2O + Galactosylglycerol -> Glycerol + Galactose  (cytosol)

271. Acyl-CoA:L-carnitine O-palmitoyltransferase (rxn05926), EC 2.3.1.21
   Glycerol + 3 Acyl-CoA -> 3 CoA + Triglyceride  (cytosol)

272. Digalactosylceramide galactohydrolase (rxn02822), EC 3.2.1.22
   H2O + Digalactosylceramide -> Galactose + Cerebroside  (cytosol)

273. L-Glutaminyl-peptide gamma-gluramyltransferase (cyclizing) (rxn02849), EC 2.3.2.5
   H+ + L-Glutaminyl-peptide -> NH3 + 5-Oxoprolyl-peptide  (cytosol)

274. N-Acetylmuramoyl-Ala amidohydrolase (rxn02875), EC 3.5.1.28
   H2O + N-Acetylmuramoyl-Ala <-> L-Alanine + N-Acetyl-D-muramoate  (cytosol)

275. N-Acetylmuramoyl-Ala amidohydrolase (rxn14346), EC 3.5.1.28
   H2O + N-Acetylmuramoyl-Ala <-> L-Alanine + N-Acetylmuramate  (cytosol)

276. O-Succinylbenzoyl-CoA 1,4-dihydroxy-2-naphthoate-lyase (rxn02898), EC 4.1.3.36
   Succinylbenzoyl-CoA -> CoA + 1-4-Dihydroxy-2-naphthoate  (cytosol)

277. Trihexosylceramide N-acetylhexosaminohydrolase (rxn02922), EC 3.2.1.52
   H2O + Globoside -> N-Acetyl-D-chondrosamine + Trihexosylceramide  (cytosol)

278. 3-Phospho-D-erythronate hydro-lyase (rxn02936), EC 4.2.1.11
   3-Phospho-D-erythronate <-> H2O + Phosphoenol-4-deoxy-3-tetrulosonate  (cytosol)

279. (S)-4-Amino-5-oxopentanoate:NADP+ 5-oxidoreductase (rxn02990), EC 1.2.1.41
   NADP + Phosphate + L-Glutamate1-semialdehyde <-> NADPH + L-Glutamyl 1-phosphate  (cytosol)

280. UDPgalactose:beta-D-galactosyl-1,4-N-acetyl-D-glucosamine (rxn03123), EC 2.4.1.87
   UDP-galactose + N-Acetyllactosamine <-> UDP + alpha-D-Galactosyl-1,3-beta-D-galactosyl-1,4-N-acetyl-D-glucosamine  (cytosol)

281. UDPgalactose:beta-D-galactosyl-beta-1,4-N-acetyl-D-glucosaminyl- (rxn03158), EC 2.4.1.87
   UDP-galactose + beta-D-Galactosyl-beta-1,4-N-acetyl-D-glucosaminylglycopeptide <-> UDP + alpha-D-Galactosyl-1,3-D-galactosylbeta-1,4-N-acetyglucosaminyl- glycopeptide  (cytosol)

282. ATP:L-methione S-adenosyltransferase (rxn03264), EC 2.5.1.6
   H2O + ATP + Selenomethionine <-> Phosphate + PPi + Se-Adenosylselenomethionine  (cytosol)

283. dTDP-6-deoxy-L-mannose:NADP+ 4-oxidoreductase (rxn03269), EC 1.1.1.133
   NADPH + H+ + GDP-4-oxo-L-rhamnose -> NADP + GDP-L-rhamnose  (cytosol)

284. 4-Carboxy-4-hydroxy-2-oxoadipate hydro-lyase (rxn03272), EC 4.2.1.80
   4-Carboxy-4-hydroxy-2-oxoadipate <-> H2O + 4-Carboxy-2-oxo-3-hexenedioate  (cytosol)

285. rxn03282, EC 1.1.1.1
   NAD + 5beta-Cholestane-3alpha,7alpha,26-triol <-> NADH + H+ + 3alpha,7alpha-Dihydroxy-5beta-cholestan-26-al  (cytosol)

286. 3alpha,7alpha-Dihydroxy-5beta-cholestan-26-al:NAD+ oxidoreductase (rxn03106), EC 1.2.1.3
   H2O + NAD + 3alpha,7alpha-Dihydroxy-5beta-cholestan-26-al -> NADH + 2 H+ + 3alpha,7alpha-Dihydroxy-5beta-cholestanate  (cytosol)

287. Propanoyl-CoA:acetyl-CoA C-acyltransferase (rxn03288), EC 2.3.1.16
   CoA + 3alpha,7alpha-Dihydroxy-5beta-24-oxocholestanoyl-CoA -> Propionyl-CoA + Chenodeoxyglycocholoyl-CoA  (cytosol)

288. Se-Adenosylselenohomocysteine hydrolase (rxn03378), EC 3.3.1.1
   H2O + Se-Adenosylselenohomocysteine <-> Adenosine + Selenohomocysteine  (cytosol)

289. Undecaprenyl-diphospho-N-acetylmuramoyl-(N-acetylglucosamine)- (rxn03409), EC 6.3.1.2
   ATP + NH3 + Undecaprenyl-diphospho-N-acetylmuramoyl--N-acetylglucosamine-L-ala-D-glu-meso-2-6-diaminopimeloyl-D-ala-D-ala -> ADP + Phosphate + H+ + Undecaprenyl-diphospho-N-acetylmuramoyl-(N-acetylglucosamine)-L-alanyl-D-glutaminyl-meso-2,6-diaminopimeloyl-D-alanyl-D-alanine  (cytosol)

290. Gal-beta1->3GalNAc-beta1->4Gal-beta1->4Glc-beta1->1'Cer (rxn03462), EC 3.2.1.23
   H2O + GA1 -> Galactose + GA2  (cytosol)

291. beta-D-Galactosyl-1,4-beta-D-glucosylceramide (rxn02495), EC 3.2.1.52
   H2O + GA2 -> N-Acetyl-D-chondrosamine + LacCer  (cytosol)

292. Acylneuraminyl hydrolase (rxn03465), EC 3.2.1.18
   H2O + GQ1 -> Neu5Ac + GT1b  (cytosol)

293. rxn03467, EC 3.2.1.18
   H2O + GT1b -> Neu5Ac + GD1b  (cytosol)

294. rxn03548, EC 1.1.1.1
   trans-3-Chloro-2-propene-1-ol -> 2 H+ + 3-Chloroallyl aldehyde  (cytosol)

295. ADPglucose:sn-glycerol-3-phosphate 2-beta-D-glucosyltransferase (rxn03553), EC 1.2.1.3
   H2O + 3-Chloroallyl aldehyde -> 3 H+ + cis-3-Chloroacrylic acid  (cytosol)

296. rxn03549, EC 1.1.1.1
   cis-3-Chloro-2-propene-1-ol -> 2 H+ + 3-Chloroallyl aldehyde  (cytosol)

297. rxn03609, EC 4.2.1.80
   H2O + 2-Oxohex-trans-4-enoate -> 4-Hydroxy-2-oxohexanoate  (cytosol)

298. S-adenosyl-L-methionine:(E)-prop-1-ene-1,2,3-tricarboxylate (rxn04016), EC 2.1.1.144
   S-Adenosyl-L-methionine + trans-Aconitate -> S-Adenosyl-homocysteine + (E)-3-(Methoxycarbonyl)pent-2-enedioate  (cytosol)

299. rxn04866, EC 1.1.1.271
   NADPH + H+ + GDP-4-keto-6-L-deoxygalactose -> NADP + GDP-L-fucose  (cytosol)

300. GDP-L-fucose:beta-D-galactosyl-N-acetyl-D-glucosaminyl-R (rxn03132), EC 2.4.1.65
   GDP-L-fucose + 1,3-beta-D-Galactosyl-N-acetyl-D-glucosaminyl-R <-> GDP + 1,3-beta-D-Galactosyl-(alpha-1,4-L-fucosyl)-N-acetyl-D-glucosaminyl- R  (cytosol)

301. GDP-L-fucose:1,4-beta-D-galactosyl-N-acetyl-D-glucosaminyl-R (rxn06400), EC 2.4.1.152
   GDP-L-fucose + 1,4-beta-Galactosyl-N-acetyl-D-glucosaminyl-R <-> GDP + 1,4-beta-D-Galactosyl-(alpha-1,3-L-fucosyl)-N-acetyl-D-glucosaminyl- R  (cytosol)

302. GDP-L-fucose:beta-D-galactosyl-R 2-fucosyltransferase (rxn06581), EC 2.4.1.69
   GDP-L-fucose + beta-D-Galactosyl-R <-> GDP + alpha-L-Fucosyl-1,2-beta-D-galactosyl-R  (cytosol)

303. L-iditol:NAD+ 2-oxidoreductase (rxn04943), EC 1.1.1.14
   NADH + H+ + L-Sorbose -> NAD + L-Iditol  (cytosol)

304. di-trans,poly-cis-decaprenyl-diphosphate:isopentenyl-diphosphate (rxn05030), EC 2.5.1.31
   Isopentenyldiphosphate + all trans Decaprenyl diphosphate -> PPi + Bactoprenyl diphosphate  (cytosol)

305. murein polymerizing transglycosylase 2 (three linked units) (rxn08958)
   Undecaprenyl-diphospho-N-acetylmuramoyl--N-acetylglucosamine-L-ala-D-glu-meso-2-6-diaminopimeloyl-D-ala-D-ala + two linked disacharide pentapeptide murein units (uncrosslinked, middle of chain) <-> Bactoprenyl diphosphate + three linked disacharide pentapeptide murein units (uncrosslinked, middle of chain)  (cytosol)

306. murein crosslinking transpeptidase 1A:(A2pm->D-ala) (periplasm) (rxn08889)
   three linked disacharide pentapeptide murein units (uncrosslinked, middle of chain) <-> 2 D-Alanine + three disacharide linked murein units (pentapeptide crosslinked tetrapeptide (A2pm->D-ala) tetrapeptide corsslinked tetrapeptide (A2pm->D-ala)) (middle of chain)  (cytosol)

307. murein D,D-carboxypeptidase (murein5px4p) (periplasm) (rxn08890), EC 3.4.16.4
   H2O + two disacharide linked murein units, pentapeptide crosslinked tetrapeptide (A2pm->D-ala) (middle of chain) <-> D-Alanine + two disacharide linked murein units, tetrapeptide corsslinked tetrapeptide (A2pm->D-ala) (middle of chain)  (cytosol)

308. murein D,D-carboxypeptidase (murein5px4px4p) (periplasm) (rxn08891), EC 3.4.16.4
   H2O + three disacharide linked murein units (pentapeptide crosslinked tetrapeptide (A2pm->D-ala) tetrapeptide corsslinked tetrapeptide (A2pm->D-ala)) (middle of chain) <-> D-Alanine + three disacharide linked murein units (tetrapeptide crosslinked tetrapeptide (A2pm->D-ala) & tetrapeptide corsslinked tetrapeptide (A2pm->D-ala)) (middle of chain)  (cytosol)

309. murein D,D-carboxypeptidase (murein5p5p) (periplasm) (rxn08892), EC 3.4.16.4
   H2O + two linked disacharide pentapeptide murein units (uncrosslinked, middle of chain) <-> D-Alanine + two linked disacharide pentapeptide and tetrapeptide murein units (uncrosslinked, middle of chain)  (cytosol)

310. murein D,D-carboxypeptidase (murein5p4p) (periplasm) (rxn08893), EC 3.4.16.4
   H2O + two linked disacharide pentapeptide and tetrapeptide murein units (uncrosslinked, middle of chain) <-> D-Alanine + two linked disacharide tetrapeptide murein units (uncrosslinked, middle of chain)  (cytosol)

311. murein D,D-carboxypeptidase (murein5p3p) (periplasm) (rxn08894), EC 3.4.16.4
   H2O + two linked disacharide pentapeptide and tripeptide murein units (uncrosslinked, middle of chain) <-> D-Alanine + two linked disacharide tetrapeptide and tripeptide murein units (uncrosslinked, middle of chain)  (cytosol)

312. murein L,D-carboxypeptidase (murein4p3p) (periplasm) (rxn08929), EC 3.4.17.13
   H2O + two linked disacharide tetrapeptide and tripeptide murein units (uncrosslinked, middle of chain) <-> D-Alanine + two linked disacharide tripeptide murein units (uncrosslinked, middle of chain)  (cytosol)

313. murein D,D-endopeptidase (murein5px4p) (periplasm) (rxn08897)
   H2O + two disacharide linked murein units, pentapeptide crosslinked tetrapeptide (A2pm->D-ala) (middle of chain) <-> two linked disacharide pentapeptide and tetrapeptide murein units (uncrosslinked, middle of chain)  (cytosol)

314. 5'-ribonucleotide phosphohydrolase (rxn05050), EC 3.1.3.5
   H2O + 5'-Ribonucleotide -> Phosphate + H+ + Ribonucleoside  (cytosol)

315. FACOAL140(ISO) (rxn05247), EC 6.2.1.3
   ATP + CoA + H+ + fa1 -> PPi + AMP + fa1coa  (cytosol)

316. FACOAL150(anteiso) (rxn05248), EC 6.2.1.3
   ATP + CoA + H+ + fa4 -> PPi + AMP + fa4coa  (cytosol)

317. FACOAL150(ISO) (rxn05249), EC 6.2.1.3
   ATP + CoA + H+ + fa3 -> PPi + AMP + fa3coa  (cytosol)

318. FACOAL160(ISO) (rxn05250), EC 6.2.1.3
   ATP + CoA + H+ + fa6 -> PPi + AMP + fa6coa  (cytosol)

319. FACOAL170(anteiso) (rxn05251), EC 6.2.1.3
   ATP + CoA + H+ + fa12 -> PPi + AMP + fa12coa  (cytosol)

320. FACOAL170(ISO) (rxn05252), EC 6.2.1.3
   ATP + CoA + H+ + fa11 -> PPi + AMP + fa11coa  (cytosol)

321. Ferrocytochrome c2:oxygen oxidoreductase (rxn05771), EC 1.7.2.1
   O2 + 4 Ferrocytochrome c2 -> 2 H2O + 4 Ferricytochrome c2  (cytosol)

322. Aldehyde:NAD+ oxidoreductase (rxn05853), EC 1.2.1.3
   H2O + NAD + RCHO -> NADH + Carboxylic acid + 2 H+  (cytosol)

323. Secondary_alcohol:NAD+ oxidoreductase (rxn05872), EC 1.1.1.1
   NADH + H+ + Ketone -> NAD + Secondary alcohol  (cytosol)

324. Orthophosphoric-monoester phosphohydrolase (alkaline optimum) (rxn05874), EC 3.1.3.1, 3.1.3.2
   H2O + Phosphate monoester -> Phosphate + Alcohol + H+  (cytosol)

325. Ferrocytochrome-c:oxygen oxidoreductase (rxn05889), EC 1.7.2.1
   2 H+ + Nitrite + Ferrocytochrome c2 -> H2O + NO + Ferricytochrome c2  (cytosol)

326. Dethiobiotin:sulfur sulfurtransferase (rxn05927), EC 2.8.1.6
   2 S-Adenosyl-L-methionine + S + Dethiobiotin -> 2 L-Methionine + BIOT + 2 5'-Deoxyadenosine  (cytosol)

327. L-Histidinal:NAD+ oxidoreductase (rxn05934), EC 1.1.1.23
   2 NADH + H+ + L-Histidine -> H2O + 2 NAD + L-Histidinal  (cytosol)

328. (S)-2-Hydroxy-acid:oxygen 2-oxidoreductase (rxn05979), EC 1.1.3.15
   O2 + (S)-2-Hydroxyacid -> H2O2 + 2-Oxo acid  (cytosol)

329. rxn05778, EC 1.4.1.1, 1.4.1.2, 1.4.1.3, 1.4.1.4, 1.4.1.5, 1.4.1.7, 1.4.1.8, 1.4.1.9, 1.4.1.10, 1.4.1.12, 1.4.1.15, 1.4.1.19, 1.4.1.20
   NADH + NH3 + 2-Oxo acid -> H2O + NAD + alpha-Amino acid  (cytosol)

330. rxn05779, EC 1.4.1.1, 1.4.1.2, 1.4.1.3, 1.4.1.4, 1.4.1.5, 1.4.1.7, 1.4.1.8, 1.4.1.9, 1.4.1.10, 1.4.1.12, 1.4.1.15, 1.4.1.19, 1.4.1.20
   NADPH + NH3 + 2-Oxo acid -> H2O + NADP + alpha-Amino acid  (cytosol)

331. acyl-[acyl-carrier-protein]:NAD+ oxidoreductase (rxn05994), EC 1.3.1.9
   NADH + H+ + trans-2,3-Dehydroacyl-[acyl-carrier protein] -> NAD + Acyl-[acyl-carrier protein]  (cytosol)

332. Acyl-[acyl-carrier protein]:NADP+ oxidoreductase (A-specific) (rxn05995), EC 1.3.1.10, 1.3.1.39
   NADPH + H+ + trans-2,3-Dehydroacyl-[acyl-carrier protein] -> NADP + Acyl-[acyl-carrier protein]  (cytosol)

333. NADH:ubiquinone oxidoreductase (rxn06108), EC 1.6.5.3
   NADH + H+ + Q -> NAD + QH2  (cytosol)

334. Electron-transferring-flavoprotein:ubiquinone oxidoreductase (rxn06692), EC 1.5.5.1
   Q + Reduced electron-transferring flavoprotein <-> QH2 + Electron-transferring flavoprotein  (cytosol)

335. Hydorogen-peroxide:hydrogen-peroxide oxidoreductase (rxn06212), EC 1.11.1.6
   2 O2 + 2 3-Hydroxyanthranilate -> 2 H2O2 + 2 H+ + Cinnavalininate  (cytosol)

336. UDP-N-acetyl-D-glucosamine:beta-D-galactosyl-1,4-N-acetyl-D- (rxn06243), EC 2.4.1.150
   UDP-N-acetylglucosamine + beta-D-Galactosyl-1,4-N-acetyl-D-glucosaminyl-R <-> UDP + N-Acetyl-beta-D-glucosaminyl-1,6-beta-D-galactosyl-1,4-N-acetyl-D- glucosaminyl-R  (cytosol)

337. UDPgalactose:beta-D-galactosyl-1,4-N-acetyl-D-glucosaminide (rxn06244), EC 2.4.1.87
   UDP-galactose + beta-D-Galactosyl-1,4-N-acetyl-D-glucosaminyl-R <-> UDP + alpha-D-Galactosyl-1,3-beta-D-galactosyl-1,4-N-acetyl-D- glucosaminyl-R  (cytosol)

338. rxn06285, EC 2.1.1.72
   S-Adenosyl-L-methionine + DNA adenine -> S-Adenosyl-homocysteine + H+ + DNA 6-methylaminopurine  (cytosol)

339. tRNA-uridine uracilmutase (rxn06298), EC 5.4.99.12
   tRNA uridine -> tRNA pseudouridine  (cytosol)

340. alpha-L-fucoside fucohydrolase (rxn06328), EC 3.2.1.51
   H2O + alpha-L-Fucoside -> Alcohol + L-Fucose  (cytosol)

341. rxn06394, EC 3.2.1.18
   H2O + GM3 -> Neu5Ac + LacCer  (cytosol)

342. Hydrogen selenide:NADP+ oxidoreductase (rxn06418), EC 1.8.1.2
   3 NADP + 9 H+ + Selenite -> 3 H2O + 3 NADPH + Selenide  (cytosol)

343. tRNA-guanine:queuine tRNA-ribosyltransferase (rxn06485), EC 2.4.2.29
   Base Q + tRNA guanine -> H+ + Guanine + tRNA queuine  (cytosol)

344. Monocarboxylic acid amide amidohydrolase (rxn06522), EC 3.5.1.4
   H2O + Monocarboxylic acid amide -> NH3 + Carboxylic acid  (cytosol)

345. NADH:protein-disulfide oxidoreductase (rxn06525), EC 1.8.1.8
   NAD + Protein dithiol -> NADH + H+ + Protein disulfide  (cytosol)

346. NADPH:protein-disulfide oxidoreductase (rxn06526), EC 1.8.1.8
   NADP + Protein dithiol <-> NADPH + H+ + Protein disulfide  (cytosol)

347. Hydrogen:ferricytochrome-c3 oxidoreductase (rxn06557), EC 1.12.2.1
   2 H2 + Ferricytochrome c3 -> 4 H+ + Ferrocytochrome c3  (cytosol)

348. UDPglucose:poly(glycerol-phosphate) alpha-D-glucosyltransferase (rxn06565), EC 2.4.1.52
   UDP-glucose + (Glycerophosphate)n <-> UDP + alpha-D-Glucosylpoly(glycerol phosphate)  (cytosol)